Organism: Rattus norvegicus (translated from human by orthology)
Evidence: text mining, prediction, high-throughput screens or automatic expansion of pathway diagrams; not curated as such by hand

Text-mined or predicted regulation:
Transcription factors without a cited paper, each regulates transcription of [this gene product]: A0A8I5ZJF5, Mbd1, Mbd2, Zc3h8 [ReMap, DoRothEA confidence D]; A0A8I5ZMQ8, Egr1, Esr1, Ets1, Foxa1, Gata3, Hnf4a [PAZAR, DoRothEA confidence D]; A6JIQ4 [ENCODE-proximal]; Tfap2c [JASPAR, PAZAR, DoRothEA confidence C]; Zfp263 [ARACNe-GTEx, PAZAR, DoRothEA confidence D]

Target: Ogfod3
Identifier: Q5M843
Protein name: 2-oxoglutarate and iron-dependent oxygenase domain-containing protein 3